arachidonate biosynthesis IV (8-detaturase, lower eukaryotes)

Organism: Zea mays Il14H
Source: MaizeGDB_E2P2_Il14H E2P2 pathway table (computationally predicted pathway/genome database)

Identifier: PWY-7601
Pathway class: Arachidonate Biosynthesis
Evidence in the reference record: computational

Summary (from the reference record of this pathway):
Summary from MetaCyc:

General Background

Long-chain polyunsaturated fatty acids (PUFAs) are fatty acid that have 13 or more carbon atoms and contain more than one double bond in their backbone. Mammals require PUFAs, and most can convert certain PUFAs to other forms, but all mammals depend on certain PUFAs in their diet. Those are called essential fatty acids, and are classified as either ω3 or ω6 fatty acids, depending on the distance of the last double bond from the end of the molecule.

PUFAs are not commonly found in higher plants, which typically produce saturated and mono-unsaturated long chain fatty acids as common constituents of their lipids. They are produced by many algae, lower ukaryotes, mosses and ferns, where they are found in all major glycerol lipids and represent major constituents of membranes [PMID 16728405]. They are also produced by some marine bacteria that are adapted to cold temperatures and high pressure.

Arachidonate (arachidonic acid) is a polyunsaturated ω-6 fatty acid with a 20-carbon chain and four cis-double bonds. It is produced de novo at high levels by mosses, by some lower eukaryotes (e.g. Euglena), and by some marine bacteria adapted to low temperatures and high pressures.

About this Pathway

The most common arachidonate synthesis pathway is the 6-desaturase/Δ6-elongase pathway, in which linoleate is first desaturated by a 6-desaturase to yield γ-linolenate, followed by a Δ6-elongation to produce di-homo-γ-linolenate and a second desaturation by a 5-desaturase to form arachidonate (see for example arachidonate biosynthesis I (6-desaturase, lower eukaryotes)). However, some of the organisms that produce arachidonate lack a 6-desaturase and utilize an alternative pathway that includes a Δ9 elongase and an 8-desaturase, as described in this pathway [PMID 10328826].

The Δ8 pathway has been described in the ciliated protozoan Tetrahymena pyriformis [PMID 5961271], in the soil amoebae Acanthamoeba sp. [PMID 4309952], in euglenoid species [PMID 14216427] and in the microalga Rebecca salina [PMID 17291553]. Interestingly, it has also been described in rat and human testis ([PMID 588579, 459715], but not in healthy breast tissue or brain.

See also icosapentaenoate biosynthesis V (8-desaturase, lower eukaryotes).

Reaction steps:
1. malonyl-CoA + linoleoyl-CoA + H+ => (11Z,14Z)-3-oxoicosadienoyl-CoA + CO2 + coenzyme A (EC 2.3.1.199; RXN-16094)
   enzyme: very-long-chain 3-oxoacyl-CoA synthase, encoded by Zm00028ab004820, Zm00028ab006270, Zm00028ab009250, Zm00028ab010690, Zm00028ab018760, Zm00028ab026980, Zm00028ab035070, Zm00028ab047110, Zm00028ab048740, Zm00028ab054860, Zm00028ab057620, Zm00028ab071940, Zm00028ab137260, Zm00028ab167450, Zm00028ab167460, Zm00028ab172680, Zm00028ab184200, Zm00028ab188530, Zm00028ab195720, Zm00028ab229260, Zm00028ab247890, Zm00028ab261020, Zm00028ab266000, Zm00028ab288110, Zm00028ab303940, Zm00028ab304350, Zm00028ab310110, Zm00028ab318770, Zm00028ab327280, Zm00028ab350740, Zm00028ab352520, Zm00028ab352930, Zm00028ab389920, Zm00028ab395710, Zm00028ab402320, Zm00028ab409000, Zm00028ab410190, Zm00028ab412160, Zm00028ab412210, Zm00028ab424980
2. (11Z,14Z)-3-oxoicosadienoyl-CoA + NADPH + H+ => (3R)-hydroxy-(11Z,14Z)-icosa-11,14-dienoyl-CoA + NADP+ (EC 1.1.1.330; RXN-16095)
   enzyme: very-long-chain 3-oxoacyl-CoA reductase, encoded by Zm00028ab001180, Zm00028ab017450, Zm00028ab022830, Zm00028ab126840, Zm00028ab189570, Zm00028ab207050, Zm00028ab253590, Zm00028ab315580, Zm00028ab388490, Zm00028ab391000, Zm00028ab402050, Zm00028ab432400
3. (3R)-hydroxy-(11Z,14Z)-icosa-11,14-dienoyl-CoA => (2E, 11Z,14Z)-icosa-2,11,14-trienoyl-CoA + H2O (EC 4.2.1.134; RXN-16096)
   enzyme: very-long-chain (3R)-3-hydroxyacyl-CoA dehydratase, encoded by Zm00028ab126930, Zm00028ab151600, Zm00028ab344780, Zm00028ab360750
4. (2E, 11Z,14Z)-icosa-2,11,14-trienoyl-CoA + NADPH + H+ => (11Z,14Z)-icosa-11,14-dienoyl-CoA + NADP+ (EC 1.3.1.93; RXN-16097)
   enzyme: very-long-chain enoyl-CoA reductase, encoded by Zm00028ab126950, Zm00028ab344750
5. (11Z,14Z)-icosa-11,14-dienoyl-CoA + a glycerolipid => a [glycerolipid]-(11Z,14Z)-icosa-11,14-dienoate + coenzyme A (EC 2.3.1; RXN-16098)
   no enzyme is linked to this step in the database
6. a [glycerolipid]-(11Z,14Z)-icosa-11,14-dienoate + dioxygen + 2 ferrocytochrome b5 + 2 H+ => a [glycerolipid]-di-homo-γ-linolenate + 2 H2O + 2 ferricytochrome b5 (EC 1.14.19.4; RXN-16099)
   enzyme: acyl-lipid (11-3)-desaturase, encoded by Zm00028ab166880
7. a [glycerolipid]-di-homo-γ-linolenate + 2 ferrocytochrome b5 + dioxygen + 2 H+ => a [glycerolipid]-arachidonate + 2 ferricytochrome b5 + 2 H2O (EC 1.14.19.30; RXN-8346)
   no enzyme is linked to this step in the database

Genes (59): Zm00028ab004820, Zm00028ab006270, Zm00028ab009250, Zm00028ab010690, Zm00028ab018760, Zm00028ab026980, Zm00028ab035070, Zm00028ab047110, Zm00028ab048740, Zm00028ab054860, Zm00028ab057620, Zm00028ab071940, Zm00028ab137260, Zm00028ab167450, Zm00028ab167460, Zm00028ab172680, Zm00028ab184200, Zm00028ab188530, Zm00028ab195720, Zm00028ab229260, Zm00028ab247890, Zm00028ab261020, Zm00028ab266000, Zm00028ab288110, Zm00028ab303940, Zm00028ab304350, Zm00028ab310110, Zm00028ab318770, Zm00028ab327280, Zm00028ab350740, Zm00028ab352520, Zm00028ab352930, Zm00028ab389920, Zm00028ab395710, Zm00028ab402320, Zm00028ab409000, Zm00028ab410190, Zm00028ab412160, Zm00028ab412210, Zm00028ab424980, Zm00028ab001180, Zm00028ab017450, Zm00028ab022830, Zm00028ab126840, Zm00028ab189570, Zm00028ab207050, Zm00028ab253590, Zm00028ab315580, Zm00028ab388490, Zm00028ab391000, Zm00028ab402050, Zm00028ab432400, Zm00028ab126930, Zm00028ab151600, Zm00028ab344780, Zm00028ab360750, Zm00028ab126950, Zm00028ab344750, Zm00028ab166880
